Cell wall biosynthesis in Intestinimonas butyriciproducens ERR1022450
Subsystem of AGORA2 Intestinimonas butyriciproducens ERR1022450, a genome-scale metabolic model of Intestinimonas butyriciproducens ERR1022450, version 2.01. It holds 54 reactions and 28 genes.
Reactions are grouped by the subsystem they have in other AGORA2 strains.

reaction | equation | compartment | EC | gene rule | PMID
CDPGLYCGPT: CDP-glycerol polyglycerophosphate glycerophosphotransferase | N-Acetyl-beta-D-mannosaminyl-1,4-N-acetyl-D- glucosaminyldiphosphoundecaprenol + 45 CDPglycerol <=> 45 CMP + 45 H+ + Prenol-45n teichoic acid | cytoplasm | - | - | -
ALAPGPL: D-alanine-polyphosphoribitol ligase | 45 D-alanine + 45 ATP + Prenol-45n teichoic acid => 45 AMP + 45 H2O + 45 Diphosphate + Prenol-45n teichoic acid-alanine substituted | cytoplasm | - | - | -
TECAAE: Teichoic acid D-alanine substituted export | Peptidoglycan polymer (n-1 subunits) + Prenol-45n teichoic acid-alanine substituted <=> glycerol teichoic acid (n=45), linked, D-ala substituted + Undecaprenyl phosphate | cytoplasm | - | unknown gene and ERR1022450.contigs.RAST.CDS.3850 | -
ACGAMT: UDP-N-acetylglucosamine:undecaprenylphosphate N-acetylglucosamine -1-phosphate transferase | UDP-N-acetyl-alpha-D-glucosamine(2-) + Undecaprenyl phosphate => UMP + Undecaprenyl diphospho N-acetyl-glucosamine | cytoplasm | 2.7.8.33 | ERR1022450.contigs.RAST.CDS.3797 | -
TECA4S: Minor teichoic acid synthesis (n=30) | H2O + 30 UDP-N-acetyl-D-galactosamine(2-) + 30 UDPglucose <=> minor teichoic acid (acetylgalactosamine glucose phosphate, n=30) + 30 UDP + 30 UMP | cytoplasm | - | - | -
PAPPT2: phospho-N-acetylmuramoyl-pentapeptide-transferase (gamma-glutamate) | UDP-N-acetylmuramoyl-L-alanyl-gamma-D-glutamyl-L-lysyl-D-alanyl-D-alanine + Undecaprenyl phosphate => Undecaprenyl-diphospho-N-acetylmuramoyl-L-alanyl-gamma-D-glutamyl-L-lysyl-D-alanyl-D-alanine + UMP | cytoplasm | 2.7.8.13 | ERR1022450.contigs.RAST.CDS.3025 | -
UAGPT2: UDP-N-acetylglucosamine-N-acetylmuramyl-(pentapeptide)pyrophosphoryl-undecaprenol N-acetylglucosamine transferase | Undecaprenyl-diphospho-N-acetylmuramoyl-L-alanyl-gamma-D-glutamyl-L-lysyl-D-alanyl-D-alanine + UDP-N-acetyl-alpha-D-glucosamine(2-) => H+ + Undecaprenyl-diphospho-N-acetylmuramoyl-(N-acetylglucosamine)-L-alanyl-gamma-D-glutamyl-L-lysyl-D-alanyl-D-alanine + UDP | cytoplasm | 2.4.1.227 | ERR1022450.contigs.RAST.CDS.3027 | -
GLNSP2: glutamine synthetase (uaaGgla) | ATP + Ammonium + Undecaprenyl-diphospho-N-acetylmuramoyl-(N-acetylglucosamine)-L-alanyl-gamma-D-glutamyl-L-lysyl-D-alanyl-D-alanine => ADP + H+ + phosphate + Undecaprenyl-diphospho-N-acetylmuramoyl-(N-acetylglucosamine)-L-alanyl-D-isoglutaminyl-L-lysyl-D-alanyl-D-alanine | cytoplasm | 6.3.1.2 | ERR1022450.contigs.RAST.CDS.3290 | -
PAPPT3: phospho-N-acetylmuramoyl-pentapeptide-transferase (meso-2,6-diaminopimelate) | Undecaprenyl phosphate + UDP-N-acetylmuramoyl-L-alanyl-D-glutamyl-meso-2,6-diaminopimeloyl-D-alanyl-D-alanine => Undecaprenyl-diphospho-N-acetylmuramoyl-L-alanyl-D-glutamyl-meso-2,6-diaminopimeloyl-D-alanyl-D-alanine + UMP | cytoplasm | 2.7.8.13 | ERR1022450.contigs.RAST.CDS.3025 | -
UAGPT3: UDP-N-acetylglucosamine-N-acetylmuramyl-(pentapeptide)pyrophosphoryl-undecaprenol N-acetylglucosamine transferase | UDP-N-acetyl-alpha-D-glucosamine(2-) + Undecaprenyl-diphospho-N-acetylmuramoyl-L-alanyl-D-glutamyl-meso-2,6-diaminopimeloyl-D-alanyl-D-alanine => H+ + Undecaprenyl-diphospho-N-acetylmuramoyl-(N-acetylglucosamine)-L-ala-D-glu-meso-2,6-diaminopimeloyl-D-ala-D-ala + UDP | cytoplasm | 2.4.1.227 | ERR1022450.contigs.RAST.CDS.3027 | -
GLNSP3: glutamine synthetase (uaagmda) | ATP + Ammonium + Undecaprenyl-diphospho-N-acetylmuramoyl-(N-acetylglucosamine)-L-ala-D-glu-meso-2,6-diaminopimeloyl-D-ala-D-ala => ADP + H+ + phosphate + Undecaprenyl-diphospho-N-acetylmuramoyl-(N-acetylglucosamine)-L-alanyl-D-glutaminyl-meso-2,6-diaminopimeloyl-D-alanyl-D-alanine | cytoplasm | 6.3.1.2 | ERR1022450.contigs.RAST.CDS.3290 | -
PEPGLY: Peptidoglycan subunit synthesis | Peptidoglycan polymer (n-1 subunits) + H+ + Undecaprenyl-diphospho-N-acetylmuramoyl-(N-acetylglucosamine)-L-ala-D-glu-meso-2,6-diaminopimeloyl-D-ala-D-ala => Peptidoglycan polymer (n subunits) + CO2 + Undecaprenyl diphosphate | cytoplasm | - | ERR1022450.contigs.RAST.CDS.3860 | -
UDCPDP: undecaprenyl-diphosphatase | H2O + Undecaprenyl diphosphate => H+ + phosphate + Undecaprenyl phosphate | cytoplasm | 3.6.1.27 | ERR1022450.contigs.RAST.CDS.3804 | -
TECAGE: Teichoic acid glucose substituted export | Peptidoglycan polymer (n-1 subunits) + Prenol-45n teichoic acid-glucose substituted <=> glycerol teichoic acid (n=45), linked, glucose substituted + Undecaprenyl phosphate | cytoplasm | - | unknown gene and ERR1022450.contigs.RAST.CDS.3850 | -
TECAUE: Teichoic acid unsubstituted export | Peptidoglycan polymer (n-1 subunits) + Prenol-45n teichoic acid <=> glycerol teichoic acid (n=45), linked, unsubstituted + Undecaprenyl phosphate | cytoplasm | - | unknown gene and ERR1022450.contigs.RAST.CDS.3850 | -
PGPGT: Polyglycerol-phosphate alpha-glucosyltransferase | Prenol-45n teichoic acid + 45 UDPglucose <=> 45 H+ + Prenol-45n teichoic acid-glucose substituted + 45 UDP | cytoplasm | - | - | -
ETHAAL: Ethanolamine ammonia-lyase | Ethanolamine => Acetaldehyde + Ammonium | cytoplasm | 4.3.1.7 | ERR1022450.contigs.RAST.CDS.37 or ERR1022450.contigs.RAST.CDS.1068 or ERR1022450.contigs.RAST.CDS.1516 or ERR1022450.contigs.RAST.CDS.36 or ERR1022450.contigs.RAST.CDS.1515 or ERR1022450.contigs.RAST.CDS.1067 | -
G1PACT: glucosamine-1-phosphate N-acetyltransferase | Acetyl-CoA + D-Glucosamine 1-phosphate => N-Acetyl-D-glucosamine 1-phosphate + CoA + H+ | cytoplasm | 2.3.1.157 | ERR1022450.contigs.RAST.CDS.255 and ERR1022450.contigs.RAST.CDS.255 | -
GLNSP1: glutamine synthetase (uaaAgld) | ATP + Ammonium + Undecaprenyl-diphospho-N-acetylmuramoyl-(N-acetylglucosamine)-L-alanyl-D-glutamyl-L-lysyl-D-alanyl-D-alanine => ADP + H+ + phosphate + Undecaprenyl-diphospho-N-acetylmuramoyl-(N-acetylglucosamine)-L-alanyl-D-glutaminyl-L-lysyl-D-alanyl-D-alanine | cytoplasm | 6.3.1.2 | ERR1022450.contigs.RAST.CDS.3290 | -
HDG3PACT: Hexadecanoyl(palmitoyl)-glycerol-3-phosphate O-acyltransferase | Glycerol 3-phosphate + fa6coa,Iso-C16:0 CoA Isohexadecanoyl-CoA <=> 1-hexadecanoyl-sn-glycerol 3-phosphate + CoA | cytoplasm | - | ERR1022450.contigs.RAST.CDS.1314 and (ERR1022450.contigs.RAST.CDS.3619 or ERR1022450.contigs.RAST.CDS.3446) | -
IHDUDPMG: isoheptadecanoyl-UDP-glucosyltransferase (monoglucosyl) | 1,2-Diisoheptadecanoyl-sn-glycerol + UDPglucose <=> H+ + Monoglucosyl-1,2 diisoheptadecanoylglycerol + UDP | cytoplasm | - | ERR1022450.contigs.RAST.CDS.428 | -
IHDUDPG: isoheptadecanoyl-UDP-glucosyltransferase (diglucosyl) | Monoglucosyl-1,2 diisoheptadecanoylglycerol + UDPglucose <=> Diglucosyl-1,2 diisoheptadecanoylglycerol + H+ + UDP | cytoplasm | - | ERR1022450.contigs.RAST.CDS.428 | -
IPDUDPMG: isopentadecanoyl-UDP-glucosyltransferase (monoglucosyl) | 1,2-Diisopentadecanoyl-sn-glycerol + UDPglucose <=> H+ + Monoglucosyl-1,2 diisopentadecanoylglycerol + UDP | cytoplasm | - | ERR1022450.contigs.RAST.CDS.428 | -
IPDUDPG: isopentadecanoyl-UDP-glucosyltransferase (diglucosyl) | Monoglucosyl-1,2 diisopentadecanoylglycerol + UDPglucose <=> Diglucosyl-1,2 diisopentadecanoylglycerol + H+ + UDP | cytoplasm | - | ERR1022450.contigs.RAST.CDS.428 | -
ITDUDPMG: isotetradecanoyl-UDP-glucosyltransferase (monoglucosyl) | 1,2-Diisotetradecanoyl-sn-glycerol + UDPglucose <=> H+ + Monoglucosyl-1,2 diisotetradecanoylglycerol + UDP | cytoplasm | - | ERR1022450.contigs.RAST.CDS.428 | -
ITDUDPG: isotetradecanoyl-UDP-glucosyltransferase (diglucosyl) | Monoglucosyl-1,2 diisotetradecanoylglycerol + UDPglucose <=> Diglucosyl-1,2 diisotetradecanoylglycerol + H+ + UDP | cytoplasm | - | ERR1022450.contigs.RAST.CDS.428 | -
IXDUDPMG: isohexadecanoyl-UDP-glucosyltransferase (monoglucosyl) | 1,2-Diisohexadecanoyl-sn-glycerol + UDPglucose <=> H+ + Monoglucosyl-1,2 diisohexadecanoylglycerol + UDP | cytoplasm | - | ERR1022450.contigs.RAST.CDS.428 | -
IXDUDPG: isohexadecanoyl-UDP-glucosyltransferase (diglucosyl) | Monoglucosyl-1,2 diisohexadecanoylglycerol + UDPglucose <=> Diglucosyl-1,2 diisohexadecanoylglycerol + H+ + UDP | cytoplasm | - | ERR1022450.contigs.RAST.CDS.428 | -
MUDPMGT: Myristoyl-UDP-glucosyltransferase monoglucosyl | 1,2-Diacyl-sn-glycerol (ditetradecanoyl, n-C14:0) + UDPglucose <=> H+ + Monoglucosyl-1,2 dimyristoylglycerol + UDP | cytoplasm | - | ERR1022450.contigs.RAST.CDS.428 | -
MUDPDGT: Myristoyl-UDP-glucosyltransferase diglucosyl | Monoglucosyl-1,2 dimyristoylglycerol + UDPglucose <=> Diglucosyl-1,2 dimyristoylglycerol + H+ + UDP | cytoplasm | - | ERR1022450.contigs.RAST.CDS.428 | -
PGAMT: phosphoglucosamine mutase | D-Glucosamine 1-phosphate <=> D-Glucosamine 6-phosphate | cytoplasm | 5.4.2.10 | ERR1022450.contigs.RAST.CDS.1016 or ERR1022450.contigs.RAST.CDS.3552 | -
PUDPMGT: Palmitoyl-UDP-glucosyltransferase monoglucosyl | 1,2-Diacyl-sn-glycerol (dihexadecanoyl, n-C16:0) + UDPglucose <=> H+ + Monoglucosyl-1,2 dipalmitoylglycerol + UDP | cytoplasm | - | ERR1022450.contigs.RAST.CDS.428 | -
PUDPDGT: Palmitoyl-UDP-glucosyltransferase diglucosyl | Monoglucosyl-1,2 dipalmitoylglycerol + UDPglucose <=> Diglucosyl-1,2 dipalmitoylglycerol + H+ + UDP | cytoplasm | - | ERR1022450.contigs.RAST.CDS.428 | -
SGAT: Stearoyl-glycerol-3-phosphate O-acyltransferase | Glycerol 3-phosphate + Stearoyl-CoA (n-C18:0CoA) => 1-octadecanoyl-sn-glycerol 3-phosphate + CoA | cytoplasm | - | ERR1022450.contigs.RAST.CDS.1314 and (ERR1022450.contigs.RAST.CDS.3446 or ERR1022450.contigs.RAST.CDS.3619) | -
SUDPMGT: Stearoyl-UDP-glucosyltransferase monoglucosyl | 1,2-Diacyl-sn-glycerol (dioctadecanoyl, n-C18:0) + UDPglucose => H+ + Monoglucosyl-1,2 distearoylglycerol + UDP | cytoplasm | - | ERR1022450.contigs.RAST.CDS.428 | -
SUDPDGT: Stearoyl-UDP-glucosyltransferase diglucosyl | Monoglucosyl-1,2 distearoylglycerol + UDPglucose => Diglucosyl-1,2 distearoylglycerol + H+ + UDP | cytoplasm | - | ERR1022450.contigs.RAST.CDS.428 | -
TDG3PACT: Tetradecanoyl-CoA(myristoyl)-glycerol-3-phosphate O-acyltransferase | Glycerol 3-phosphate + Tetradecanoyl-CoA (n-C14:0CoA) <=> 1-tetradecanoyl-sn-glycerol 3-phosphate + CoA | cytoplasm | - | ERR1022450.contigs.RAST.CDS.1314 and (ERR1022450.contigs.RAST.CDS.3446 or ERR1022450.contigs.RAST.CDS.3619) | -
TDPDRE: DTDP-4-Dehydrorhamnose 3, 5-Epimerase | dTDP-4-dehydro-6-deoxy-alpha-D-glucose(2-) => dTDP-4-dehydro-6-deoxy-L-mannose(2-) | cytoplasm | 5.1.3.13 | ERR1022450.contigs.RAST.CDS.3855 | -
TECA5S140: myristoyl-lipoteichoic acid synthesis (n=24), linked, N-acetylglucosamine substituted | Myristoyllipoteichoic acid (n=24), linked, unsubstituted + 24 UDP-N-acetyl-alpha-D-glucosamine(2-) <=> 24 H+ + Myristoyllipoteichoic acid (n=24), linked, N-acetyl-D-glucosamine + 24 UDP | cytoplasm | 2.7.8.- | ERR1022450.contigs.RAST.CDS.3797 | -
TECA5S160: palmitoyl-lipoteichoic acid synthesis (n=24), linked, N-acetylglucosamine substituted | Palmitoyllipoteichoic acid (n=24), linked, unsubstituted + 24 UDP-N-acetyl-alpha-D-glucosamine(2-) <=> 24 H+ + Palmitoyllipoteichoic acid (n=24), linked, N-acetyl-D-glucosamine + 24 UDP | cytoplasm | 2.7.8.- | ERR1022450.contigs.RAST.CDS.3797 | -
TECA5S180: stearoyl-lipoteichoic acid synthesis (n=24), linked, N-acetylglucosamine substituted | Stearoyllipoteichoic acid (n=24), linked, unsubstituted + 24 UDP-N-acetyl-alpha-D-glucosamine(2-) <=> 24 H+ + Stearoyllipoteichoic acid (n=24), linked, N-acetyl-D-glucosamine + 24 UDP | cytoplasm | 2.7.8.- | ERR1022450.contigs.RAST.CDS.3797 | -
TECA5SAI15: anteisopentadecanoyl-lipoteichoic acid synthesis (n=24), linked, N-acetylglucosamine substituted | Anteisopentadecanoyllipoteichoic acid (n=24), linked, unsubstituted + 24 UDP-N-acetyl-alpha-D-glucosamine(2-) <=> Anteisopentadecanoyllipoteichoic acid (n=24), linked, N-acetyl-D-glucosamine + 24 H+ + 24 UDP | cytoplasm | 2.7.8.- | ERR1022450.contigs.RAST.CDS.3797 | -
TECA5SAI17: anteisoheptadecanoyl-lipoteichoic acid synthesis (n=24), linked, N-acetylglucosamine substituted | Anteisoheptadecanoyllipoteichoic acid (n=24), linked, unsubstituted + 24 UDP-N-acetyl-alpha-D-glucosamine(2-) <=> Anteisoheptadecanoyllipoteichoic acid (n=24), linked, N-acetyl-D-glucosamine + 24 H+ + 24 UDP | cytoplasm | 2.7.8.- | ERR1022450.contigs.RAST.CDS.3797 | -
TECA5SI14: isotetradecanoyl-lipoteichoic acid synthesis (n=24), linked, N-acetylglucosamine substituted | Isotetradecanoyllipoteichoic acid (n=24), linked, unsubstituted + 24 UDP-N-acetyl-alpha-D-glucosamine(2-) <=> 24 H+ + Isotetradecanoyllipoteichoic acid (n=24), linked, N-acetyl-D-glucosamine + 24 UDP | cytoplasm | 2.7.8.- | ERR1022450.contigs.RAST.CDS.3797 | -
TECA5SI15: isopentadecanoyl-lipoteichoic acid synthesis (n=24), linked, N-acetylglucosamine substituted | Isopentadecanoyllipoteichoic acid (n=24), linked, unsubstituted + 24 UDP-N-acetyl-alpha-D-glucosamine(2-) <=> 24 H+ + Isopentadecanoyllipoteichoic acid (n=24), linked, N-acetyl-D-glucosamine + 24 UDP | cytoplasm | 2.7.8.- | ERR1022450.contigs.RAST.CDS.3797 | -
TECA5SI16: isohexadecanoyl-lipoteichoic acid synthesis (n=24), linked, N-acetylglucosamine substituted | Isohexadecanoyllipoteichoic acid (n=24), linked, unsubstituted + 24 UDP-N-acetyl-alpha-D-glucosamine(2-) <=> 24 H+ + Isohexadecanoyllipoteichoic acid (n=24), linked, N-acetyl-D-glucosamine + 24 UDP | cytoplasm | 2.7.8.- | ERR1022450.contigs.RAST.CDS.3797 | -
TECA5SI17: isoheptadecanoyl-lipoteichoic acid synthesis (n=24), linked, N-acetylglucosamine substituted | Isoheptadecanoyllipoteichoic acid (n=24), linked, unsubstituted + 24 UDP-N-acetyl-alpha-D-glucosamine(2-) <=> 24 H+ + Isoheptadecanoyllipoteichoic acid (n=24), linked, N-acetyl-D-glucosamine + 24 UDP | cytoplasm | 2.7.8.- | ERR1022450.contigs.RAST.CDS.3797 | -
UAPGR: UDP-N-acetylenolpyruvoylglucosamine reductase | H+ + NADPH + UDP-N-acetyl-3-O-(1-carboxyvinyl)-D-glucosamine => NADP+ + UDP-N-acetylmuramate | cytoplasm | 1.1.1.158 | ERR1022450.contigs.RAST.CDS.3297 | -
UAMAS: UDP-N-acetylmuramoyl-L-alanine synthetase | L-alanine + ATP + UDP-N-acetylmuramate => ADP + H+ + phosphate + UDP-N-acetylmuramoyl-L-alanine | cytoplasm | 6.3.2.8 | ERR1022450.contigs.RAST.CDS.2670 | -
UAMAGS: UDP-N-acetylmuramoyl-L-alanyl-D-glutamate synthetase | ATP + D-Glutamate + UDP-N-acetylmuramoyl-L-alanine => ADP + H+ + phosphate + UDP-N-acetylmuramoyl-L-alanyl-D-glutamate | cytoplasm | 6.3.2.9 | ERR1022450.contigs.RAST.CDS.3545 | -
UAAGDS: UDP-N-acetylmuramoyl-L-alanyl-D-glutamyl-meso-2,6-diaminopimelate synthetase | meso-2,6-Diaminoheptanedioate + ATP + UDP-N-acetylmuramoyl-L-alanyl-D-glutamate => ADP + H+ + phosphate + UDP-N-acetylmuramoyl-L-alanyl-D-gamma-glutamyl-meso-2,6-diaminopimelate | cytoplasm | 6.3.2.13 | ERR1022450.contigs.RAST.CDS.3024 or ERR1022450.contigs.RAST.CDS.2137 | -
UGMDDS: UDP-N-acetylmuramoyl-L-alanyl-D-glutamyl-meso-2,6-diaminopimeloyl-D-alanyl-D-alanine synthetase | D-Alanyl-D-alanine + ATP + UDP-N-acetylmuramoyl-L-alanyl-D-gamma-glutamyl-meso-2,6-diaminopimelate => ADP + H+ + phosphate + UDP-N-acetylmuramoyl-L-alanyl-D-glutamyl-meso-2,6-diaminopimeloyl-D-alanyl-D-alanine | cytoplasm | 6.3.2.15 | - | -
UDCPDPS: Undecaprenyl diphosphate synthase | Farnesyl diphosphate + 8 Isopentenyl diphosphate => 8 Diphosphate + Undecaprenyl diphosphate | cytoplasm | 2.5.1.31 | ERR1022450.contigs.RAST.CDS.3418 | -
URFGTT | 2-Octaprenyl-6-methoxy-1,4-benzoquinone + S-Adenosyl-L-methionine => 2-Octaprenyl-3-methyl-6-methoxy-1,4-benzoquinone + S-Adenosyl-L-homocysteine + H+ | cytoplasm | 2.1.1.- | ERR1022450.contigs.RAST.CDS.906 | -

Genes: ERR1022450.contigs.RAST.CDS.3797, ERR1022450.contigs.RAST.CDS.37, ERR1022450.contigs.RAST.CDS.1068, ERR1022450.contigs.RAST.CDS.1516, ERR1022450.contigs.RAST.CDS.36, ERR1022450.contigs.RAST.CDS.1515, ERR1022450.contigs.RAST.CDS.1067, ERR1022450.contigs.RAST.CDS.255, ERR1022450.contigs.RAST.CDS.3290, ERR1022450.contigs.RAST.CDS.1314, ERR1022450.contigs.RAST.CDS.3619, ERR1022450.contigs.RAST.CDS.3446, ERR1022450.contigs.RAST.CDS.428, ERR1022450.contigs.RAST.CDS.3025, ERR1022450.contigs.RAST.CDS.3860, ERR1022450.contigs.RAST.CDS.1016, ERR1022450.contigs.RAST.CDS.3552, ERR1022450.contigs.RAST.CDS.3855, ERR1022450.contigs.RAST.CDS.3850, ERR1022450.contigs.RAST.CDS.3024, ERR1022450.contigs.RAST.CDS.2137, ERR1022450.contigs.RAST.CDS.3027, ERR1022450.contigs.RAST.CDS.3545, ERR1022450.contigs.RAST.CDS.2670, ERR1022450.contigs.RAST.CDS.3297, ERR1022450.contigs.RAST.CDS.3804, ERR1022450.contigs.RAST.CDS.3418, ERR1022450.contigs.RAST.CDS.906